# Secondary bile acid biosynthesis - Ligilactobacillus faecis
KEGG pathway lfd00121
Organism: Ligilactobacillus faecis (Prokaryotes > Bacteria > Bacilli > Ligilactobacillus)
Derived from the reference map by orthology, which does not show that the pathway is active here.
Class: Metabolism > Lipid metabolism

The secondary bile acids are derived from the primary bile acids by the enzymatic action of intestinal bacteria through the process of deconjugation and dehydroxylation. The secondary bile acids in humans include deoxycholic acid and lithocholic acid, formed from the 7alpha-dehydroxylation of cholic acid and chenodeoxycholic acid, respectively.

## Genes
- bsh (QFX10_02840): choloylglycine hydrolase [K01442; EC 3.5.1.24]
